# Cysteine and methionine metabolism - Microvirga thermotolerans
KEGG pathway mico00270
Organism: Microvirga thermotolerans (Prokaryotes > Bacteria > Alphaproteobacteria > Microvirga)
The steps and any description are KEGG's general ones. This genome's genes are matched to them by orthology.
Class: Metabolism > Amino acid metabolism

[Methionine biosynthesis, aspartate => homoserine => methionine (module M00017, complete in this genome)]
1. L-Aspartate => 4-Phospho-L-aspartate. ATP + L-Aspartate <=> ADP + 4-Phospho-L-aspartate (R00480, EC 2.7.2.4). Catalysed by aspartate kinase: GDR74_17175.
2. 4-Phospho-L-aspartate => L-Aspartate 4-semialdehyde. L-Aspartate 4-semialdehyde + Orthophosphate + NADP+ <=> 4-Phospho-L-aspartate + NADPH + H+ (R02291, EC 1.2.1.11). Catalysed by aspartate-semialdehyde dehydrogenase: GDR74_01805.
3. L-Aspartate 4-semialdehyde <=> L-Homoserine. L-Homoserine + NAD+ <=> L-Aspartate 4-semialdehyde + NADH + H+ (R01773, EC 1.1.1.3). Catalysed by homoserine dehydrogenase: GDR74_09960. Alternatively: L-Homoserine + NADP+ <=> L-Aspartate 4-semialdehyde + NADPH + H+ (R01775, EC 1.1.1.3). Catalysed by homoserine dehydrogenase: GDR74_09960.
4. L-Homoserine <=> O-Succinyl-L-homoserine. Succinyl-CoA + L-Homoserine <=> CoA + O-Succinyl-L-homoserine (R01777, EC 2.3.1.46). Catalysed by homoserine O-acetyltransferase/O-succinyltransferase: GDR74_17335.
5. O-Succinyl-L-homoserine => L-Cystathionine. O-Succinyl-L-homoserine + L-Cysteine <=> L-Cystathionine + Succinate (R03260, EC 2.5.1.48). Catalysed by cystathionine gamma-synthase: GDR74_17270.
6. From the product of step 3: L-Homoserine => O-Phospho-L-homoserine. Reaction R01771. No gene is listed for this step.
7. O-Phospho-L-homoserine => L-Cystathionine. Reaction R13363. No gene is listed for this step.
8. L-Cystathionine => L-Homocysteine. L-Cystathionine + H2O <=> L-Homocysteine + Ammonia + Pyruvate (R01286, EC 4.4.1.13). Catalysed by cysteine-S-conjugate beta-lyase: metC (GDR74_10940).
9. L-Homocysteine => L-Methionine. 5-Methyltetrahydrofolate + L-Homocysteine <=> Tetrahydrofolate + L-Methionine (R00946, EC 2.1.1.13). Catalysed by 5-methyltetrahydrofolate--homocysteine methyltransferase: metH (GDR74_13455).

[Cysteine biosynthesis, serine => cysteine (module M00021, complete in this genome)]
1. L-Serine <=> O-Acetyl-L-serine. L-Serine + Acetyl-CoA <=> O-Acetyl-L-serine + CoA (R00586, EC 2.3.1.30). Catalysed by serine O-acetyltransferase: cysE (GDR74_11830).
2. O-Acetyl-L-serine + Hydrogen sulfide => L-Cysteine. O-Acetyl-L-serine + Hydrogen sulfide <=> L-Cysteine + Acetate (R00897, EC 2.5.1.47). Catalysed by cysteine synthase: GDR74_01675, GDR74_17665, cysK (GDR74_18005).

[Methionine degradation (module M00035, partly present)]
1. L-Methionine => S-Adenosyl-L-methionine. Orthophosphate + Diphosphate + S-Adenosyl-L-methionine <=> ATP + L-Methionine + H2O (R00177, EC 2.5.1.6). Catalysed by S-adenosylmethionine synthetase: GDR74_01155.
2. S-Adenosyl-L-methionine => S-Adenosyl-L-homocysteine. S-Adenosyl-L-methionine + DNA cytosine <=> S-Adenosyl-L-homocysteine + 5-Methylcytosine in DNA (R04858, EC 2.1.1.37). Catalysed by DNA (cytosine-5)-methyltransferase 1: dcm (GDR74_04275).
3. S-Adenosyl-L-homocysteine => L-Homocysteine. S-Adenosyl-L-homocysteine + H2O <=> Adenosine + L-Homocysteine (R00192, EC 3.13.2.1). Catalysed by adenosylhomocysteinase: GDR74_17865.
4. L-Serine + L-Homocysteine => L-Cystathionine. Reaction R01290. No gene is listed for this step.

[Further reactions]
5'-Methylthioadenosine => S-Methyl-5-thio-D-ribose 1-phosphate. 5'-Methylthioadenosine + Orthophosphate <=> Adenine + S-Methyl-5-thio-D-ribose 1-phosphate (R01402, EC 2.4.2.28). Catalysed by 5'-methylthioadenosine phosphorylase: GDR74_14285; purine-nucleoside/S-methyl-5'-thioadenosine phosphorylase / adenosine deaminase: pgeF (GDR74_14160).
L-Methionine => Methanethiol. L-Methionine + H2O <=> Methanethiol + Ammonia + 2-Oxobutanoate (R00654, EC 4.4.1.11). Catalysed by methionine-gamma-lyase: GDR74_07940.
Methanethiol => L-Methionine. O-Acetyl-L-homoserine + Methanethiol <=> L-Methionine + Acetate (R00651, EC 2.5.1.49). Catalysed by O-acetylhomoserine (thiol)-lyase: GDR74_10020.
L-Homoserine => O-Acetyl-L-homoserine. Acetyl-CoA + L-Homoserine <=> CoA + O-Acetyl-L-homoserine (R01776, EC 2.3.1.31). Catalysed by homoserine O-acetyltransferase/O-succinyltransferase: GDR74_17335.
O-Acetyl-L-homoserine => L-Homocysteine. O-Acetyl-L-homoserine + Hydrogen sulfide <=> L-Homocysteine + Acetate (R01287, EC 2.5.1.49). Catalysed by O-acetylhomoserine (thiol)-lyase: GDR74_10020.
O-Acetyl-L-homoserine => L-Homocysteine. O-Acetyl-L-homoserine + Thiosulfate + Thioredoxin + H+ <=> L-Homocysteine + Sulfite + Thioredoxin disulfide + Acetate (R02026). Catalysed by cystathionine gamma-synthase: GDR74_17270; O-acetylhomoserine (thiol)-lyase: GDR74_10020.
O-Acetyl-L-homoserine => L-Cystathionine. O-Acetyl-L-homoserine + L-Cysteine <=> L-Cystathionine + Acetate (R03217, EC 2.5.1.48). Catalysed by cystathionine gamma-synthase: GDR74_17270.
O-Succinyl-L-homoserine => 2-Oxobutanoate. O-Succinyl-L-homoserine + H2O <=> 2-Oxobutanoate + Succinate + Ammonia (R00999, EC 2.5.1.48). Catalysed by cystathionine gamma-synthase: GDR74_17270.
2-Oxobutanoate <=> (S)-2-Aminobutanoate. (S)-2-Aminobutanoate + 2-Oxoglutarate <=> 2-Oxobutanoate + L-Glutamate (R10991, EC 2.6.1.42). Catalysed by branched-chain amino acid aminotransferase: GDR74_14105, GDR74_06875.
(S)-2-Aminobutanoate => gamma-L-Glutamyl-L-2-aminobutyrate. ATP + L-Glutamate + (S)-2-Aminobutanoate <=> ADP + Orthophosphate + gamma-L-Glutamyl-L-2-aminobutyrate (R10993, EC 6.3.2.2). Catalysed by glutamate---cysteine ligase: GDR74_05645.
gamma-L-Glutamyl-L-2-aminobutyrate => Ophthalmate. ATP + gamma-L-Glutamyl-L-2-aminobutyrate + Glycine <=> ADP + Orthophosphate + Ophthalmate (R10994, EC 6.3.2.3). Catalysed by glutathione synthase: gshB (GDR74_15955).
O-Succinyl-L-homoserine => L-Homocysteine. O-Succinyl-L-homoserine + Hydrogen sulfide <=> L-Homocysteine + Succinate (R01288, EC 2.5.1.48, 2.5.1.-). Catalysed by cystathionine gamma-synthase: GDR74_17270; O-succinylhomoserine sulfhydrylase: metZ (GDR74_04300).
L-Cysteine <=> Pyruvate. L-Cysteine + H2O <=> Hydrogen sulfide + Pyruvate + Ammonia (R00782, EC 4.4.1.13). Catalysed by cysteine-S-conjugate beta-lyase: metC.
3-Sulfino-L-alanine => 3-Sulfinylpyruvate. 3-Sulfino-L-alanine + 2-Oxoglutarate <=> 3-Sulfinylpyruvate + L-Glutamate (R02619, EC 2.6.1.1). Catalysed by aspartate aminotransferase: GDR74_13955.
Mercaptopyruvate => Pyruvate. Mercaptopyruvate + Thioredoxin <=> Hydrogen sulfide + Pyruvate + Thioredoxin disulfide (R03105, EC 2.8.1.2). Catalysed by thiosulfate/3-mercaptopyruvate sulfurtransferase: sseA (GDR74_10915).
L-Cysteine <=> Mercaptopyruvate. L-Cysteine + 2-Oxoglutarate <=> Mercaptopyruvate + Glutamate (R00896, EC 2.6.1.1). Catalysed by aspartate aminotransferase: GDR74_13955.
L-Cysteate <=> 3-Sulfopyruvate. L-Cysteate + 2-Oxoglutarate <=> 3-Sulfopyruvate + L-Glutamate (R02433, EC 2.6.1.1). Catalysed by aspartate aminotransferase: GDR74_13955.
L-Cystine => Thiocysteine. L-Cystine + H2O <=> Pyruvate + Ammonia + Thiocysteine (R02408, EC 4.4.1.13). Catalysed by cysteine-S-conjugate beta-lyase: metC.
O-Phospho-L-serine <=> 3-Phosphonooxypyruvate. O-Phospho-L-serine + 2-Oxoglutarate <=> 3-Phosphonooxypyruvate + L-Glutamate (R04173, EC 2.6.1.52). Catalysed by phosphoserine aminotransferase: GDR74_04215.
3-Phosphonooxypyruvate <=> 3-Phospho-D-glycerate. 3-Phospho-D-glycerate + NAD+ <=> 3-Phosphonooxypyruvate + NADH + H+ (R01513, EC 1.1.1.95). Catalysed by D-3-phosphoglycerate dehydrogenase / 2-oxoglutarate reductase: GDR74_04220.
O-Phospho-L-serine => L-Cysteine. O-Phospho-L-serine + Hydrogen sulfide <=> L-Cysteine + Orthophosphate (R07274, EC 2.5.1.47). Catalysed by cysteine synthase: GDR74_01675, GDR74_17665, cysK.
L-Methionine S-oxide => L-Methionine. L-Methionine + Thioredoxin disulfide + H2O <=> L-Methionine S-oxide + Thioredoxin (R02025, EC 1.8.4.14). Catalysed by L-methionine (R)-S-oxide reductase: GDR74_04835.
(2R)-3-Sulfolactate <=> 3-Sulfopyruvate. (2R)-3-Sulfolactate + NAD+ <=> 3-Sulfopyruvate + NADH + H+ (R07136, EC 1.1.1.37). Catalysed by malate dehydrogenase: mdh (GDR74_02530).

[Modules complete in this genome]
Cysteine biosynthesis, serine => cysteine (M00021)
Methionine biosynthesis, aspartate => homoserine => methionine (M00017)
